AGORA2 Lachnospiraceae nov ERR2221161: Glycolysis/gluconeogenesis
Organism: Lachnospiraceae nov ERR2221161
23 reactions and 23 genes.
Reactions are grouped by the subsystem they have in other AGORA2 strains.

- D-Glycerate 2-phosphate <=> H2O + Phosphoenolpyruvate in the cytoplasm. Enolase (EC 4.2.1.11), encoded by ERR2221161.contigs.RAST.CDS.2113 or ERR2221161.contigs.RAST.CDS.1634. Rhea 10167; KEGG R00658; MetaNetX MNXR97932.
- ADP + H+ + Phosphoenolpyruvate => ATP + Pyruvate in the cytoplasm. Pyruvate Kinase (EC 2.7.1.40), encoded by ERR2221161.contigs.RAST.CDS.1552. Rhea 18160; KEGG R00200; MetaNetX MNXR103371.
- L-lactate + NAD+ <=> H+ + NADH + Pyruvate in the cytoplasm. L-Lactate Dehydrogenase (EC 1.1.1.27), encoded by ERR2221161.contigs.RAST.CDS.1815. Rhea 23447; KEGG R00703; MetaNetX MNXR101040.
- ATP + phosphate + Pyruvate => AMP + H+ + Phosphoenolpyruvate + Diphosphate in the cytoplasm. Pyruvate,phosphate dikinase. (EC 2.7.9.1), encoded by ERR2221161.contigs.RAST.CDS.960. MetaNetX MNXR4389.
- ATP + H2O + Pyruvate => AMP + 2 H+ + Phosphoenolpyruvate + phosphate in the cytoplasm. phosphoenolpyruvate synthase (EC 2.7.9.2), encoded by ERR2221161.contigs.RAST.CDS.2326. MetaNetX MNXR4414.
- ATP + D-Fructose 1-phosphate => ADP + D-Fructose 1,6-bisphosphate + H+ in the cytoplasm. fructose-1-phosphate kinase (EC 2.7.1.56), encoded by ERR2221161.contigs.RAST.CDS.743 and unknown gene. MetaNetX MNXR2301.
- D-Fructose 1,6-bisphosphate <=> Dihydroxyacetone phosphate + Glyceraldehyde 3-phosphate in the cytoplasm. Fructose-Bisphosphate Aldolase (EC 4.1.2.13), encoded by ERR2221161.contigs.RAST.CDS.1905. Rhea 14732; KEGG R01068; MetaNetX MNXR99459.
- Dihydroxyacetone phosphate <=> Glyceraldehyde 3-phosphate in the cytoplasm. Triose-Phosphate Isomerase (EC 5.3.1.1), encoded by ERR2221161.contigs.RAST.CDS.2110. KEGG R01015; MetaNetX MNXR104918.
- Glyceraldehyde 3-phosphate + NAD+ + phosphate <=> 3-Phospho-D-glyceroyl phosphate + H+ + NADH in the cytoplasm. Glyceraldehyde-3-Phosphate Dehydrogenase (EC 1.2.1.12, 1.2.1.59), encoded by ERR2221161.contigs.RAST.CDS.2108. Rhea 10303; KEGG R01061; MetaNetX MNXR100040.
- 3-Phospho-D-glyceroyl phosphate + H2O => 3-Phospho-D-glycerate + H+ + phosphate in the cytoplasm. Acylphosphatase (EC 3.6.1.7), encoded by ERR2221161.contigs.RAST.CDS.2173. KEGG R01515; MetaNetX MNXR95410.
- 3-Phospho-D-glycerate + ATP <=> 3-Phospho-D-glyceroyl phosphate + ADP in the cytoplasm. Phosphoglycerate Kinase (EC 2.7.2.3), encoded by ERR2221161.contigs.RAST.CDS.2109. Rhea 14804; KEGG R01512; MetaNetX MNXR102538.
- D-Glycerate 2-phosphate <=> 3-Phospho-D-glycerate in the cytoplasm. Phosphoglycerate Mutase (EC 5.4.2.1, 5.4.2.11, 5.4.2.12), encoded by ERR2221161.contigs.RAST.CDS.859 or ERR2221161.contigs.RAST.CDS.2112. Rhea 15904; KEGG R01518; MetaNetX MNXR102547.
- D-Fructose 1,6-bisphosphate + H2O => D-Fructose 6-phosphate + phosphate in the cytoplasm. Fructose-Bisphosphatase (EC 3.1.3.11), encoded by ERR2221161.contigs.RAST.CDS.2020. MetaNetX MNXR99465.
- beta-D-glucose 6-phosphate <=> D-Fructose 6-phosphate in the cytoplasm. beta-D-Glucose 6-phosphate ketol-isomerase (EC 5.3.1.9), encoded by ERR2221161.contigs.RAST.CDS.409. MetaNetX MNXR82946.
- ATP + D-Fructose 6-phosphate => ADP + D-Fructose 1,6-bisphosphate + H+ in the cytoplasm. Phosphofructokinase (EC 2.7.1.11), encoded by ERR2221161.contigs.RAST.CDS.2546 or ERR2221161.contigs.RAST.CDS.1909. MetaNetX MNXR102507.
- D-Glucose 6-phosphate <=> D-Fructose 6-phosphate in the cytoplasm. Glucose-6-Phosphate Isomerase (EC 5.3.1.9), encoded by ERR2221161.contigs.RAST.CDS.409. MetaNetX MNXR102535.
- beta D-glucose <=> D-glucose in the cytoplasm. aldose 1-epimerase (glucose), reversible (EC 5.1.3.3), encoded by ERR2221161.contigs.RAST.CDS.1503. MetaNetX MNXR93728.
- ATP + D-glucose => ADP + D-Glucose 6-phosphate + H+ in the cytoplasm. Hexokinase (D-Glucose:ATP) (EC 2.7.1.1, 2.7.1.2), encoded by ERR2221161.contigs.RAST.CDS.2007. Rhea 17828; KEGG R00299; MetaNetX MNXR100612.
- D-Glucose 6-phosphate <=> beta-D-glucose 6-phosphate in the cytoplasm. alpha-D-Glucose 6-phosphate ketol-isomerase (EC 5.3.1.9), encoded by ERR2221161.contigs.RAST.CDS.409. MetaNetX MNXR69084.
- beta D-Glucose 1-phosphate <=> beta-D-glucose 6-phosphate in the cytoplasm. phosphoglucomutase (EC 5.4.2.2), encoded by ERR2221161.contigs.RAST.CDS.2047. MetaNetX MNXR6562.
- ATP + D-Glucose 1-phosphate + H+ => ADP alpha-D-glucoside(2-) + Diphosphate in the cytoplasm. glucose-1-phosphate adenylyltransferase (EC 2.7.7.27), encoded by (ERR2221161.contigs.RAST.CDS.835 or ERR2221161.contigs.RAST.CDS.834) and unknown gene. MetaNetX MNXR33815.
- ATP + beta D-glucose => ADP + beta-D-glucose 6-phosphate + H+ in the cytoplasm. ATPD-glucose 6-phosphotransferase (EC 2.7.1.1), encoded by ERR2221161.contigs.RAST.CDS.2007. MetaNetX MNXR5673.
- ATP + D-Tagatose 6-phosphate => ADP + H+ + D-Tagatose 1,6-biphosphate in the cytoplasm. Phosphofructokinase (EC 2.7.1.11), encoded by (unknown gene and ERR2221161.contigs.RAST.CDS.743) or ERR2221161.contigs.RAST.CDS.2546 or ERR2221161.contigs.RAST.CDS.1909. MetaNetX MNXR4173.